Carbon fixation in photosynthetic organisms - Bradyrhizobium lupini
KEGG pathway blup00710
Organism: Bradyrhizobium lupini (Prokaryotes > Bacteria > Alphaproteobacteria > Bradyrhizobium)
Genes are placed on KEGG's reference pathway by orthology. The organism may not use every step.
Only part of this genome's gene assignments is listed here.
Class: Metabolism > Energy metabolism

## Reductive pentose phosphate cycle (Calvin cycle) (module M00165, partly present)
1. CO2 + D-Ribulose 1,5-bisphosphate => 3-Phospho-D-glycerate. Reaction R00024.
2. 3-Phospho-D-glycerate => 3-Phospho-D-glyceroyl phosphate. ATP + 3-Phospho-D-glycerate <=> ADP + 3-Phospho-D-glyceroyl phosphate (R01512, EC 2.7.2.3). Catalysed by phosphoglycerate kinase: pgk (AB3L03_13410).
3. 3-Phospho-D-glyceroyl phosphate => D-Glyceraldehyde 3-phosphate. D-Glyceraldehyde 3-phosphate + Orthophosphate + NAD+ <=> 3-Phospho-D-glyceroyl phosphate + NADH + H+ (R01061, EC 1.2.1.12). Catalysed by glyceraldehyde 3-phosphate dehydrogenase (phosphorylating): gap (AB3L03_13405).
4. D-Glyceraldehyde 3-phosphate <=> Glycerone phosphate (R01015, EC 5.3.1.1). Catalysed by triosephosphate isomerase (TIM): tpiA (AB3L03_36415).
5. D-Glyceraldehyde 3-phosphate + Glycerone phosphate => D-Fructose 1,6-bisphosphate. D-Fructose 1,6-bisphosphate <=> Glycerone phosphate + D-Glyceraldehyde 3-phosphate (R01068, EC 4.1.2.13). Catalysed by fructose-bisphosphate aldolase, class II: fba (AB3L03_08770), fba (AB3L03_13415).
6. D-Fructose 1,6-bisphosphate => D-Fructose 6-phosphate. D-Fructose 1,6-bisphosphate + H2O <=> D-Fructose 6-phosphate + Orthophosphate (R00762, EC 3.1.3.11). Catalysed by fructose-1,6-bisphosphatase II / sedoheptulose-1,7-bisphosphatase: glpX (AB3L03_00835).
7. D-Fructose 6-phosphate + D-Glyceraldehyde 3-phosphate <=> D-Erythrose 4-phosphate + D-Xylulose 5-phosphate (R01067, EC 2.2.1.1). Catalysed by transketolase: tkt (AB3L03_08775), tkt (AB3L03_13400).
8. D-Erythrose 4-phosphate + Glycerone phosphate => Sedoheptulose 1,7-bisphosphate. Sedoheptulose 1,7-bisphosphate <=> Glycerone phosphate + D-Erythrose 4-phosphate (R01829, EC 4.1.2.13). Catalysed by fructose-bisphosphate aldolase, class II: fba.
9. From the product of step 7: D-Erythrose 4-phosphate + D-Fructose 6-phosphate => Sedoheptulose 7-phosphate + D-Glyceraldehyde 3-phosphate. Reaction R08575.
10. From the product of step 8: Sedoheptulose 1,7-bisphosphate => Sedoheptulose 7-phosphate. Sedoheptulose 1,7-bisphosphate + H2O <=> Sedoheptulose 7-phosphate + Orthophosphate (R01845, EC 3.1.3.11, 3.1.3.37). Catalysed by fructose-1,6-bisphosphatase II / sedoheptulose-1,7-bisphosphatase: glpX.
11. Sedoheptulose 7-phosphate + D-Glyceraldehyde 3-phosphate <=> D-Ribose 5-phosphate + D-Xylulose 5-phosphate (R01641, EC 2.2.1.1). Catalysed by transketolase: tkt.
12. D-Ribose 5-phosphate <=> D-Ribulose 5-phosphate (R01056, EC 5.3.1.6). Catalysed by ribose 5-phosphate isomerase A: rpiA (AB3L03_04095); ribose 5-phosphate isomerase B: rpiB (AB3L03_28920).
13. From the product of step 11: D-Xylulose 5-phosphate => D-Ribulose 5-phosphate. Reaction R01529.
14. D-Ribulose 5-phosphate => D-Ribulose 1,5-bisphosphate. Reaction R01523.

## C4-dicarboxylic acid cycle, NADP - malic enzyme type (module M00172, partly present)
1. Phosphoenolpyruvate => Oxaloacetate. Orthophosphate + Oxaloacetate <=> H2O + Phosphoenolpyruvate + CO2 (R00345, EC 4.1.1.31). Catalysed by phosphoenolpyruvate carboxylase: ppc (AB3L03_06890).
2. Oxaloacetate => (S)-Malate. Reaction R00343.
3. (S)-Malate <=> Pyruvate + CO2. Reaction R00216.
4. Pyruvate => Phosphoenolpyruvate. ATP + Pyruvate + Orthophosphate <=> AMP + Phosphoenolpyruvate + Diphosphate (R00206, EC 2.7.9.1). Catalysed by pyruvate, orthophosphate dikinase: ppdK (AB3L03_09015).
